Pathway: Sulfoquinovose metabolism - Micromonas commoda
KEGG pathway mis00566
Organism: Micromonas commoda (Eukaryotes > Plants > Green algae > Mamiellophyceae)
Genes are placed on KEGG's reference pathway by orthology. The organism may not use every step.

Sulfoquinovosyldiacylglycerol (SQDG) biosynthesis, glucose-1P => SQDG (module M01048, complete in this genome)
(1) D-Glucose 1-phosphate => UDP-glucose. UTP + D-Glucose 1-phosphate <=> Diphosphate + UDP-glucose (R00289, EC 2.7.7.9). Catalysed by UTP---glucose-1-phosphate uridylyltransferase: MICPUN_108207.
(2) UDP-glucose => UDP-6-sulfoquinovose. UDP-glucose + Sulfite <=> UDP-6-sulfoquinovose + H2O (R05775, EC 3.13.1.1). Catalysed by UDP-sulfoquinovose synthase: MICPUN_97632.
(3) UDP-6-sulfoquinovose + 1,2-Diacyl-sn-glycerol => Sulfoquinovosyldiacylglycerol. UDP-6-sulfoquinovose + 1,2-Diacyl-sn-glycerol <=> Sulfoquinovosyldiacylglycerol + UDP (R06867). Catalysed by sulfoquinovosyltransferase: MICPUN_58169.

Further reactions
- (2R)-3-Sulfolactate <=> 3-Sulfopyruvate. (2R)-3-Sulfolactate + NAD+ <=> 3-Sulfopyruvate + NADH + H+ (R07136, EC 1.1.1.37). Catalysed by malate dehydrogenase: MICPUN_99233; malate dehydrogenase: MICPUN_94075, MICPUN_96518, MICPUN_97181.

Modules complete in this genome
- Sulfoquinovosyldiacylglycerol (SQDG) biosynthesis, glucose-1P => SQDG (M01048)
